L-proline biosynthesis in Geothermobacter ehrlichii

Class: Amino-acid biosynthesis. Proteins placed by automatic annotation (unreviewed entries).

Sub-pathway: L-glutamate 5-semialdehyde from L-glutamate
Step 1 of 2: glutamate 5-kinase (EC 2.7.2.11). Genes: proB (EDC39_1134, A0A5D3WH33)
  L-glutamate + ATP = L-glutamyl 5-phosphate + ADP [RHEA:14877]
Step 2 of 2: glutamate-5-semialdehyde dehydrogenase (EC 1.2.1.41). Genes: proA (EDC39_1135, A0A5D3WFI1)
  L-glutamate 5-semialdehyde + phosphate + NADP(+) = L-glutamyl 5-phosphate + NADPH + H(+) [RHEA:19541]

Sub-pathway: L-proline from L-glutamate 5-semialdehyde
Step 1 of 1: pyrroline-5-carboxylate reductase (EC 1.5.1.2). Genes: proC (EDC39_104168, A0A5D3WLN0)
  L-proline + NAD(+) = (S)-1-pyrroline-5-carboxylate + NADH + 2 H(+) [RHEA:14105]
  L-proline + NADP(+) = (S)-1-pyrroline-5-carboxylate + NADPH + 2 H(+) [RHEA:14109]
